Valine, leucine and isoleucine degradation - Ligilactobacillus murinus
KEGG pathway lmur00280
Organism: Ligilactobacillus murinus (Prokaryotes > Bacteria > Bacilli > Ligilactobacillus)
Projected from a reference pathway through KEGG orthologs, so not all of it need apply to this organism.
Only part of this genome's gene assignments is listed here.
Class: Metabolism > Amino acid metabolism

## Reactions
  L-Leucine <=> 4-Methyl-2-oxopentanoate. L-Leucine + 2-Oxoglutarate <=> 4-Methyl-2-oxopentanoate + L-Glutamate (R01090, EC 2.6.1.42). Catalysed by branched-chain amino acid aminotransferase: CPS94_09415.
  Enzyme N6-(dihydrolipoyl)lysine => Enzyme N6-(lipoyl)lysine. Enzyme N6-(dihydrolipoyl)lysine + NAD+ <=> Enzyme N6-(lipoyl)lysine + NADH + H+ (R07618, EC 1.8.1.4). Catalysed by dihydrolipoyl dehydrogenase: lpdA (CPS94_00755).
  Acetyl-CoA + Acetoacetyl-CoA => (S)-3-Hydroxy-3-methylglutaryl-CoA. (S)-3-Hydroxy-3-methylglutaryl-CoA + CoA <=> Acetyl-CoA + H2O + Acetoacetyl-CoA (R01978, EC 2.3.3.10). Catalysed by hydroxymethylglutaryl-CoA synthase: CPS94_04600.
  L-Valine <=> 3-Methyl-2-oxobutanoic acid. L-Valine + 2-Oxoglutarate <=> 3-Methyl-2-oxobutanoic acid + L-Glutamate (R01214, EC 2.6.1.42). Catalysed by branched-chain amino acid aminotransferase: CPS94_09415.
  L-Isoleucine <=> (S)-3-Methyl-2-oxopentanoic acid. L-Isoleucine + 2-Oxoglutarate <=> (S)-3-Methyl-2-oxopentanoic acid + L-Glutamate (R02199, EC 2.6.1.42). Catalysed by branched-chain amino acid aminotransferase: CPS94_09415.
